A KEGG organism pathway
Organism: Mycolicibacter sinensis (Prokaryotes > Bacteria > Actinomycetota > Mycolicibacter)
The steps and any description are KEGG's general ones. This genome's genes are matched to them by orthology.

## Reactions
- Homogentisate => 4-Maleylacetoacetate. Homogentisate + Oxygen <=> 4-Maleylacetoacetate (R02519, EC 1.13.11.5). Catalysed by homogentisate 1,2-dioxygenase: JDM601_2851.
- Acrylamide => Acrylic acid. Acrylic acid + Ammonia <=> Acrylamide + H2O (R05551, EC 3.5.1.4). Catalysed by amidase: amiB2 (JDM601_0485), amiA2 (JDM601_1562), amiC (JDM601_2609).
- Phenylacetaldehyde => Phenylacetic acid. Phenylacetaldehyde + NAD+ + H2O <=> Phenylacetic acid + NADH + H+ (R02536, EC 1.2.1.39). Catalysed by phenylacetaldehyde dehydrogenase: JDM601_0412, JDM601_3511, JDM601_4201, JDM601_4240.
- 2-Phenylacetamide => Phenylacetic acid. 2-Phenylacetamide + H2O <=> Phenylacetic acid + Ammonia (R02540, EC 3.5.1.4). Catalysed by amidase: amiB2, amiA2, amiC.

The pathway described above: Styrene degradation - Mycolicibacter sinensis
KEGG pathway mjd00643
Class: Metabolism > Xenobiotics biodegradation and metabolism
